A KEGG organism pathway
Organism: Serratia rubidaea (Prokaryotes > Bacteria > Enterobacteria > Serratia)
The steps and any description are KEGG's general ones. This genome's genes are matched to them by orthology.

## Genes
* AXX16_0396: Undecaprenyl-phosphate N-acetylglucosaminyl 1-phosphate transferase [K02851; EC 2.7.8.33, 2.7.8.35]
* AXX16_2370: Undecaprenyl-phosphate N-acetylglucosaminyl 1-phosphate transferase [K02851; EC 2.7.8.33, 2.7.8.35]

This pathway is O-Antigen repeat unit biosynthesis - Serratia rubidaea.
KEGG pathway srz00542
Class: Metabolism > Glycan biosynthesis and metabolism

O-antigen is a repetitive glycan polymer synthesized as the most variable part in the lipopolysaccharide (LPS) biosynthesis (map00541). Structural diversity of O-antigen repeat units results from genetic diversity as summarized here for completely sequenced Escherichia coli genomes, many of which are for pathogenic strains.
